A KEGG organism pathway
Organism: Staphylococcus piscifermentans (Prokaryotes > Bacteria > Bacilli > Staphylococcus)
Derived from the reference map by orthology, which does not show that the pathway is active here.
Only part of this genome's gene assignments is listed here.

## Reactions
* L-Leucine <=> 4-Methyl-2-oxopentanoate. L-Leucine + 2-Oxoglutarate <=> 4-Methyl-2-oxopentanoate + L-Glutamate (R01090, EC 2.6.1.42). Catalysed by branched-chain amino acid aminotransferase: ilvE (SAMEA4384060_2309).
* 4-Methyl-2-oxopentanoate + Thiamin diphosphate => 3-Methyl-1-hydroxybutyl-ThPP. 4-Methyl-2-oxopentanoate + Thiamin diphosphate <=> 3-Methyl-1-hydroxybutyl-ThPP + CO2 (R07601, EC 1.2.4.4). Catalysed by 2-oxoisovalerate dehydrogenase E1 component subunit alpha: bfmBAA (SAMEA4384060_1430); 2-oxoisovalerate dehydrogenase E1 component subunit beta: bfmBAB (SAMEA4384060_1431).
* 3-Methyl-1-hydroxybutyl-ThPP + Enzyme N6-(lipoyl)lysine <=> [Dihydrolipoyllysine-residue (2-methylpropanoyl)transferase] S-(3-methylbutanoyl)dihydrolipoyllysine + Thiamin diphosphate (R07602, EC 1.2.4.4). Catalysed by 2-oxoisovalerate dehydrogenase E1 component subunit alpha: bfmBAA; 2-oxoisovalerate dehydrogenase E1 component subunit beta: bfmBAB.
* [Dihydrolipoyllysine-residue (2-methylpropanoyl)transferase] S-(3-methylbutanoyl)dihydrolipoyllysine => 3-Methylbutanoyl-CoA + Enzyme N6-(dihydrolipoyl)lysine. 3-Methylbutanoyl-CoA + Enzyme N6-(dihydrolipoyl)lysine <=> CoA + [Dihydrolipoyllysine-residue (2-methylpropanoyl)transferase] S-(3-methylbutanoyl)dihydrolipoyllysine (R04097, EC 2.3.1.168). Catalysed by 2-oxoisovalerate dehydrogenase E2 component (dihydrolipoyl transacylase): bmfBB (SAMEA4384060_1432).
* Enzyme N6-(dihydrolipoyl)lysine => Enzyme N6-(lipoyl)lysine. Enzyme N6-(dihydrolipoyl)lysine + NAD+ <=> Enzyme N6-(lipoyl)lysine + NADH + H+ (R07618, EC 1.8.1.4). Catalysed by dihydrolipoyl dehydrogenase: pdhD_3 (SAMEA4384060_1841).
* 3-Methyl-2-oxobutanoic acid + Thiamin diphosphate => 2-Methyl-1-hydroxypropyl-ThPP. 3-Methyl-2-oxobutanoic acid + Thiamin diphosphate <=> 2-Methyl-1-hydroxypropyl-ThPP + CO2 (R07599, EC 1.2.4.4). Catalysed by 2-oxoisovalerate dehydrogenase E1 component subunit alpha: bfmBAA; 2-oxoisovalerate dehydrogenase E1 component subunit beta: bfmBAB.
* 2-Methyl-1-hydroxypropyl-ThPP + Enzyme N6-(lipoyl)lysine <=> [Dihydrolipoyllysine-residue (2-methylpropanoyl)transferase] S-(2-methylpropanoyl)dihydrolipoyllysine + Thiamin diphosphate (R07600, EC 1.2.4.4). Catalysed by 2-oxoisovalerate dehydrogenase E1 component subunit alpha: bfmBAA; 2-oxoisovalerate dehydrogenase E1 component subunit beta: bfmBAB.
* (S)-3-Methyl-2-oxopentanoic acid + Thiamin diphosphate => 2-Methyl-1-hydroxybutyl-ThPP. (S)-3-Methyl-2-oxopentanoic acid + Thiamin diphosphate <=> 2-Methyl-1-hydroxybutyl-ThPP + CO2 (R07603, EC 1.2.4.4). Catalysed by 2-oxoisovalerate dehydrogenase E1 component subunit alpha: bfmBAA; 2-oxoisovalerate dehydrogenase E1 component subunit beta: bfmBAB.
* Enzyme N6-(lipoyl)lysine + 2-Methyl-1-hydroxybutyl-ThPP => [Dihydrolipoyllysine-residue (2-methylpropanoyl)transferase] S-(2-methylbutanoyl)dihydrolipoyllysine + Thiamin diphosphate. 2-Methyl-1-hydroxybutyl-ThPP + Enzyme N6-(lipoyl)lysine <=> [Dihydrolipoyllysine-residue (2-methylpropanoyl)transferase] S-(2-methylbutanoyl)dihydrolipoyllysine + Thiamin diphosphate (R07604, EC 1.2.4.4). Catalysed by 2-oxoisovalerate dehydrogenase E1 component subunit alpha: bfmBAA; 2-oxoisovalerate dehydrogenase E1 component subunit beta: bfmBAB.
* [Dihydrolipoyllysine-residue (2-methylpropanoyl)transferase] S-(2-methylbutanoyl)dihydrolipoyllysine => (S)-2-Methylbutanoyl-CoA + Enzyme N6-(dihydrolipoyl)lysine. (S)-2-Methylbutanoyl-CoA + Enzyme N6-(dihydrolipoyl)lysine <=> CoA + [Dihydrolipoyllysine-residue (2-methylpropanoyl)transferase] S-(2-methylbutanoyl)dihydrolipoyllysine (R03174, EC 2.3.1.168). Catalysed by 2-oxoisovalerate dehydrogenase E2 component (dihydrolipoyl transacylase): bmfBB.
* 2-Methylacetoacetyl-CoA => Propanoyl-CoA + Acetyl-CoA. Propanoyl-CoA + Acetyl-CoA <=> CoA + 2-Methylacetoacetyl-CoA (R00927, EC 2.3.1.16). Catalysed by acetyl-CoA acyltransferase: fadA (SAMEA4384060_0073).
* Acetyl-CoA <=> Acetoacetyl-CoA. 2 Acetyl-CoA <=> CoA + Acetoacetyl-CoA (R00238, EC 2.3.1.16, 2.3.1.9). Catalysed by acetyl-CoA C-acetyltransferase: vraB (SAMEA4384060_0461); acetyl-CoA acyltransferase: fadA.
* Acetyl-CoA + Acetoacetyl-CoA => (S)-3-Hydroxy-3-methylglutaryl-CoA. (S)-3-Hydroxy-3-methylglutaryl-CoA + CoA <=> Acetyl-CoA + H2O + Acetoacetyl-CoA (R01978, EC 2.3.3.10). Catalysed by hydroxymethylglutaryl-CoA synthase: mvaS (SAMEA4384060_0644).
* [Dihydrolipoyllysine-residue (2-methylpropanoyl)transferase] S-(2-methylpropanoyl)dihydrolipoyllysine => 2-Methylpropanoyl-CoA + Enzyme N6-(dihydrolipoyl)lysine. 2-Methylpropanoyl-CoA + Enzyme N6-(dihydrolipoyl)lysine <=> CoA + [Dihydrolipoyllysine-residue (2-methylpropanoyl)transferase] S-(2-methylpropanoyl)dihydrolipoyllysine (R02662, EC 2.3.1.168). Catalysed by 2-oxoisovalerate dehydrogenase E2 component (dihydrolipoyl transacylase): bmfBB.
* (S)-Methylmalonate semialdehyde => Methylmalonate. (S)-Methylmalonate semialdehyde + NAD+ + H2O <=> Methylmalonate + NADH + H+ (R03869, EC 1.2.1.3). Catalysed by aldehyde dehydrogenase (NAD+): aldA (SAMEA4384060_0447).
* L-Valine <=> 3-Methyl-2-oxobutanoic acid. L-Valine + 2-Oxoglutarate <=> 3-Methyl-2-oxobutanoic acid + L-Glutamate (R01214, EC 2.6.1.42). Catalysed by branched-chain amino acid aminotransferase: ilvE.
* L-Isoleucine <=> (S)-3-Methyl-2-oxopentanoic acid. L-Isoleucine + 2-Oxoglutarate <=> (S)-3-Methyl-2-oxopentanoic acid + L-Glutamate (R02199, EC 2.6.1.42). Catalysed by branched-chain amino acid aminotransferase: ilvE.
* L-3-Aminoisobutanoate <=> (S)-Methylmalonate semialdehyde. L-3-Aminoisobutanoate + 2-Oxoglutarate <=> (S)-Methylmalonate semialdehyde + L-Glutamate (R04188, EC 2.6.1.22). Catalysed by 4-aminobutyrate aminotransferase / (S)-3-amino-2-methylpropionate transaminase / 5-aminovalerate transaminase: puuE (SAMEA4384060_0112).

This pathway is Valine, leucine and isoleucine degradation - Staphylococcus piscifermentans.
KEGG pathway spic00280
Class: Metabolism > Amino acid metabolism
